One subsystem of AGORA2 Bifidobacterium longum ERR2221351, a genome-scale metabolic model of Bifidobacterium longum ERR2221351, version 2.01: 7 reactions and 4 genes.

1. D-Fructose 1-Phosphate D-Glyceraldehyde-3-Phosphate-Lyase, EC 4.1.2.13
   D-Fructose 1-phosphate ⇌ Dihydroxyacetone phosphate + D-Glyceraldehyde  (cytosol)
   Genes: ERR2221351.contigs.RAST.CDS.321
   Rhea 30854; KEGG R02568; MetaNetX MNXR99460

2. Alpha-galactosidase (EC 3.2.1.22)
   H2O + mannotriose (beta-1,4) ⇌ D-Galactose + Melibiose  (cytosol)
   Genes: ERR2221351.contigs.RAST.CDS.298
   MetaNetX MNXR79744

3. D-Turanose transport via ABC system
   ATP [cytosol] + H2O [cytosol] + D-Turanose [extracellular space] → ADP [cytosol] + H+ [cytosol] + phosphate [cytosol] + D-Turanose [cytosol]

4. D-Turanose degradation
   H2O + D-Turanose → D-Fructose + D-glucose  (cytosol)

5. Hexokinase (D-Fructose:ATP), EC 2.7.1.1, 2.7.1.4
   ATP + D-Fructose → ADP + D-Fructose 6-phosphate + H+  (cytosol)
   KEGG R00867; MetaNetX MNXR100614

6. D-Fructose-6-phosphate D-erythrose-4-phosphate-lyase, EC 4.1.2.22
   D-Fructose 6-phosphate + phosphate → Acetyl phosphate + D-Erythrose 4-phosphate + H2O  (cytosol)
   Genes: ERR2221351.contigs.RAST.CDS.1485
   MetaNetX MNXR84793

7. xylose isomerase, EC 5.3.1.5
   D-glucose ⇌ D-Fructose  (cytosol)
   Genes: ERR2221351.contigs.RAST.CDS.1870
   MetaNetX MNXR93649

Genes: ERR2221351.contigs.RAST.CDS.1485, ERR2221351.contigs.RAST.CDS.321, ERR2221351.contigs.RAST.CDS.298, ERR2221351.contigs.RAST.CDS.1870

Subsystem: Fructose and mannose metabolism